Pathway: Mismatch repair - Shewanella decolorationis
KEGG pathway sdeo03430
Organism: Shewanella decolorationis (Prokaryotes > Bacteria > other Gammaproteobacteria > Shewanella)
The steps and any description are KEGG's general ones. This genome's genes are matched to them by orthology.
Class: Genetic Information Processing > Replication and repair

## Genes
mutS (D0436_06755): DNA mismatch repair protein MutS [K03555]
mutL (D0436_03830): DNA mismatch repair endonuclease MutL [K03572]
mutH (D0436_16130): DNA mismatch repair endonuclease MutH [K03573]
uvrD (D0436_03200): DNA helicase II [K03657; EC 5.6.2.4]
sbcB (D0436_13720): exodeoxyribonuclease I [K01141; EC 3.1.11.1]
xseA (D0436_07355): exodeoxyribonuclease VII large subunit [K03601; EC 3.1.11.6]
xseB (D0436_15410): exodeoxyribonuclease VII small subunit [K03602; EC 3.1.11.6]
recJ (D0436_18015): single-stranded-DNA-specific exonuclease RecJ [K07462; EC 3.1.-.-]
ssb (D0436_04090): single-stranded DNA-binding protein [K03111]
ssb (D0436_10310): single-stranded DNA-binding protein [K03111]
ssb (D0436_19090): single-stranded DNA-binding protein [K03111]
D0436_25155: single-stranded DNA-binding protein [K03111]
dnaE (D0436_14915): DNA polymerase III subunit alpha [K02337; EC 2.7.7.7]
dnaN (D0436_00150): DNA polymerase III subunit beta [K02338; EC 2.7.7.7]
dnaX (D0436_12995): DNA polymerase III subunit gamma/tau [K02343; EC 2.7.7.7]
holA (D0436_06470): DNA polymerase III subunit delta [K02340; EC 2.7.7.7]
holB (D0436_11570): DNA polymerase III subunit delta' [K02341; EC 2.7.7.7]
D0436_03920: DNA polymerase III subunit epsilon [K02342; EC 2.7.7.7]
D0436_08905: 3'-5' exonuclease [K02342; EC 2.7.7.7]
D0436_11795: 3'-5' exonuclease [K02342; EC 2.7.7.7]
dnaQ (D0436_12590): DNA polymerase III subunit epsilon [K02342; EC 2.7.7.7]
D0436_06830: DNA polymerase III subunit chi [K02339; EC 2.7.7.7]
ligA (D0436_09030): NAD-dependent DNA ligase LigA [K01972; EC 6.5.1.2]
D0436_01610: Dam family site-specific DNA-(adenine-N6)-methyltransferase [K06223; EC 2.1.1.72]
D0436_10965: DNA adenine methylase [K06223; EC 2.1.1.72]
